Pathway: Ribosome - Chania multitudinisentens
KEGG pathway sfo03010
Organism: Chania multitudinisentens (Prokaryotes > Bacteria > Enterobacteria > Chania)
Derived from the reference map by orthology, which does not show that the pathway is active here.
Class: Genetic Information Processing > Translation

[Genes]
  Z042_05800: 16S ribosomal RNA [K01977]
  Z042_09780: 16S ribosomal RNA [K01977]
  Z042_11020: 16S ribosomal RNA [K01977]
  Z042_11105: 16S ribosomal RNA [K01977]
  Z042_11760: 16S ribosomal RNA [K01977]
  Z042_13420: 16S ribosomal RNA [K01977]
  Z042_18225: 16S ribosomal RNA [K01977]
  Z042_05785: 23S ribosomal RNA [K01980]
  Z042_09765: 23S ribosomal RNA [K01980]
  Z042_11010: 23S ribosomal RNA [K01980]
  Z042_11095: 23S ribosomal RNA [K01980]
  Z042_11745: 23S ribosomal RNA [K01980]
  Z042_13430: 23S ribosomal RNA [K01980]
  Z042_18235: 23S ribosomal RNA [K01980]
  Z042_05780: 5S ribosomal RNA [K01985]
  Z042_09760: 5S ribosomal RNA [K01985]
  Z042_11005: 5S ribosomal RNA [K01985]
  Z042_11080: 5S ribosomal RNA [K01985]
  Z042_11090: 5S ribosomal RNA [K01985]
  Z042_11740: 5S ribosomal RNA [K01985]
  Z042_13435: 5S ribosomal RNA [K01985]
  Z042_18240: 5S ribosomal RNA [K01985]
  rpsA (Z042_21850): 30S ribosomal protein S1 [K02945]
  Z042_05960: 30S ribosomal protein S2 [K02967]
  Z042_09945: 30S ribosomal protein S3 [K02982]
  Z042_09860: 30S ribosomal protein S4 [K02986]
  Z042_09890: 30S ribosomal protein S5 [K02988]
  rpsF (Z042_14990): 30S ribosomal protein S6 [K02990]
  Z042_10000: 30S ribosomal protein S7 [K02992]
  Z042_09905: 30S ribosomal protein S8 [K02994]
  Z042_09045: 30S ribosomal protein S9 [K02996]
  rpsJ (Z042_09980): 30S ribosomal protein S10 [K02946]
  Z042_09865: 30S ribosomal protein S11 [K02948]
  Z042_10005: 30S ribosomal protein S12 [K02950]
  Z042_09870: 30S ribosomal protein S13 [K02952]
  rpsN (Z042_09910): 30S ribosomal protein S14 [K02954]
  Z042_15240: 30S ribosomal protein S15 [K02956]
  rpsP (Z042_18140): 30S ribosomal protein S16 [K02959]
  Z042_09930: 30S ribosomal protein S17 [K02961]
  rpsR (Z042_15000): 30S ribosomal protein S18 [K02963]
  Z042_09955: 30S ribosomal protein S19 [K02965]
  rpsT (Z042_17105): 30S ribosomal protein S20 [K02968]
  rpsU (Z042_08340): 30S ribosomal protein S21 [K02970]
  Z042_13495: 50S ribosomal protein L1 [K02863]
  Z042_09960: 50S ribosomal protein L2 [K02886]
  Z042_09975: 50S ribosomal protein L3 [K02906]
  rplD (Z042_09970): 50S ribosomal protein L4 [K02926]
  Z042_09915: 50S ribosomal protein L5 [K02931]
  Z042_09900: 50S ribosomal protein L6 [K02933]
  rplI (Z042_15005): 50S ribosomal protein L9 [K02939]
  rplJ (Z042_13500): 50S ribosomal protein L10 [K02864]
  Z042_13490: 50S ribosomal protein L11 [K02867]
  rplL (Z042_13505): 50S ribosomal protein L7/L12 [K02935]
  Z042_09050: 50S ribosomal protein L13 [K02871]
  Z042_09925: 50S ribosomal protein L14 [K02874]
  Z042_09880: 50S ribosomal protein L15 [K02876]
  Z042_09940: 50S ribosomal protein L16 [K02878]
  rplQ (Z042_09850): 50S ribosomal protein L17 [K02879]
  Z042_09895: 50S ribosomal protein L18 [K02881]
  Z042_18155: 50S ribosomal protein L19 [K02884]
  rplT (Z042_24035): 50S ribosomal protein L20 [K02887]
  rplU (Z042_15130): 50S ribosomal protein L21 [K02888]
  Z042_09950: 50S ribosomal protein L22 [K02890]
  rplW (Z042_09965): 50S ribosomal protein L23 [K02892]
  rplX (Z042_09920): 50S ribosomal protein L24 [K02895]
  Z042_03095: 50S ribosomal protein L25 [K02897]
  rpmA (Z042_15135): 50S ribosomal protein L27 [K02899]
  rpmB (Z042_11520): 50S ribosomal protein L28 [K02902]
  Z042_09935: 50S ribosomal protein L29 [K02904]
  rpmD (Z042_09885): 50S ribosomal protein L30 [K02907]
  rpmE (Z042_11225): 50S ribosomal protein L31 [K02909]
  Z042_19010: 50S ribosomal protein L31 [K02909]
  rpmF (Z042_23435): 50S ribosomal protein L32 [K02911]
  rpmG (Z042_11515): 50S ribosomal protein L33 [K02913]
  Z042_24030: 50S ribosomal protein L35 [K02916]
  rpmJ (Z042_19005): 50S ribosomal protein L36 [K02919]
